A KEGG organism pathway
Organism: Lignipirellula cremea (Prokaryotes > Bacteria > Planctomycetota > Lignipirellula)
Derived from the reference map by orthology, which does not show that the pathway is active here.

## Reactions
  Links L-Aspartate 4-semialdehyde and L-2,4-Diaminobutanoate. L-Glutamate + L-Aspartate 4-semialdehyde <=> 2-Oxoglutarate + L-2,4-Diaminobutanoate (R06977, EC 2.6.1.76). Catalysed by diaminobutyrate-2-oxoglutarate transaminase: ectB (Pla8534_45080).
  Links L-2,4-Diaminobutanoate and 1,3-Diaminopropane. L-2,4-Diaminobutanoate <=> 1,3-Diaminopropane + CO2 (R07650, EC 4.1.1.86). Catalysed by L-2,4-diaminobutyrate decarboxylase: ddc (Pla8534_29530).

The pathway described above: Biosynthesis of various siderophores - Lignipirellula cremea
KEGG pathway lcre00975
Class: Metabolism > Biosynthesis of other secondary metabolites
